Cysteine and methionine metabolism - Proteus penneri
KEGG pathway ppee00270
Organism: Proteus penneri (Prokaryotes > Bacteria > Enterobacteria > Proteus)
Genes are placed on KEGG's reference pathway by orthology. The organism may not use every step.
Only part of this genome's gene assignments is listed here.
Class: Metabolism > Amino acid metabolism

Methionine biosynthesis, aspartate => homoserine => methionine (module M00017, complete in this genome):
Step 1: L-Aspartate => 4-Phospho-L-aspartate. ATP + L-Aspartate <=> ADP + 4-Phospho-L-aspartate (R00480, EC 2.7.2.4). Catalysed by aspartate kinase: lysC (I6G31_11340); bifunctional aspartokinase / homoserine dehydrogenase 1: thrA (I6G31_06475); bifunctional aspartokinase / homoserine dehydrogenase 2: I6G31_09225.
Step 2: 4-Phospho-L-aspartate => L-Aspartate 4-semialdehyde. L-Aspartate 4-semialdehyde + Orthophosphate + NADP+ <=> 4-Phospho-L-aspartate + NADPH + H+ (R02291, EC 1.2.1.11). Catalysed by aspartate-semialdehyde dehydrogenase: asd (I6G31_09595).
Step 3: L-Aspartate 4-semialdehyde <=> L-Homoserine. L-Homoserine + NAD+ <=> L-Aspartate 4-semialdehyde + NADH + H+ (R01773, EC 1.1.1.3). Catalysed by bifunctional aspartokinase / homoserine dehydrogenase 1: thrA; bifunctional aspartokinase / homoserine dehydrogenase 2: I6G31_09225. Alternatively: L-Homoserine + NADP+ <=> L-Aspartate 4-semialdehyde + NADPH + H+ (R01775, EC 1.1.1.3). Catalysed by bifunctional aspartokinase / homoserine dehydrogenase 1: thrA; bifunctional aspartokinase / homoserine dehydrogenase 2: I6G31_09225.
Step 4: L-Homoserine <=> O-Succinyl-L-homoserine. Succinyl-CoA + L-Homoserine <=> CoA + O-Succinyl-L-homoserine (R01777, EC 2.3.1.46). Catalysed by homoserine O-succinyltransferase/O-acetyltransferase: metA (I6G31_11295).
Step 5: O-Succinyl-L-homoserine => L-Cystathionine. O-Succinyl-L-homoserine + L-Cysteine <=> L-Cystathionine + Succinate (R03260, EC 2.5.1.48). Catalysed by cystathionine gamma-synthase: metB (I6G31_09230).
Step 6: From the product of step 3: L-Homoserine => O-Phospho-L-homoserine. ATP + L-Homoserine <=> ADP + O-Phospho-L-homoserine (R01771, EC 2.7.1.39). Catalysed by homoserine kinase: thrB (I6G31_06470).
Step 7: O-Phospho-L-homoserine => L-Cystathionine. Reaction R13363.
Step 8: L-Cystathionine => L-Homocysteine. L-Cystathionine + H2O <=> L-Homocysteine + Ammonia + Pyruvate (R01286, EC 4.4.1.13). Catalysed by cysteine-S-conjugate beta-lyase: metC (I6G31_03950), metC (I6G31_06335); cysteine-S-conjugate beta-lyase: I6G31_01090.
Step 9: L-Homocysteine => L-Methionine. 5-Methyltetrahydrofolate + L-Homocysteine <=> Tetrahydrofolate + L-Methionine (R00946, EC 2.1.1.13). Catalysed by 5-methyltetrahydrofolate--homocysteine methyltransferase: metH (I6G31_11330). Alternatively: 5-Methyltetrahydropteroyltri-L-glutamate + L-Homocysteine <=> Tetrahydropteroyltri-L-glutamate + L-Methionine (R04405, EC 2.1.1.14). Catalysed by 5-methyltetrahydropteroyltriglutamate--homocysteine methyltransferase: metE (I6G31_07435).

Cysteine biosynthesis, serine => cysteine (module M00021, complete in this genome):
Step 1: L-Serine <=> O-Acetyl-L-serine. L-Serine + Acetyl-CoA <=> O-Acetyl-L-serine + CoA (R00586, EC 2.3.1.30). Catalysed by serine O-acetyltransferase: I6G31_09385, cysE (I6G31_09390).
Step 2: O-Acetyl-L-serine + Hydrogen sulfide => L-Cysteine. O-Acetyl-L-serine + Hydrogen sulfide <=> L-Cysteine + Acetate (R00897, EC 2.5.1.47). Catalysed by cysteine synthase: cysK (I6G31_15295).

Cysteine biosynthesis, methionine => cysteine (module M00609, partly present):
Step 1: L-Methionine => S-Adenosyl-L-methionine. Orthophosphate + Diphosphate + S-Adenosyl-L-methionine <=> ATP + L-Methionine + H2O (R00177, EC 2.5.1.6). Catalysed by S-adenosylmethionine synthetase: metK (I6G31_14260).
Step 2: S-Adenosyl-L-methionine => S-Adenosyl-L-homocysteine. Reaction R10404.
Step 3: S-Adenosyl-L-homocysteine => S-Ribosyl-L-homocysteine. S-Adenosyl-L-homocysteine + H2O <=> S-Ribosyl-L-homocysteine + Adenine (R00194, EC 3.2.2.9). Catalysed by adenosylhomocysteine nucleosidase: mtnN (I6G31_05485).
Step 4: S-Ribosyl-L-homocysteine => L-Homocysteine. S-Ribosyl-L-homocysteine <=> (S)-4,5-Dihydroxypentane-2,3-dione + L-Homocysteine (R01291, EC 4.4.1.21). Catalysed by S-ribosylhomocysteine lyase: luxS (I6G31_04860).
Step 5: L-Homocysteine => L-Cystathionine. Reaction R10305.
Step 6: L-Cystathionine <=> L-Cysteine. Reaction R01001.

Further reactions:
5'-Methylthioadenosine => 5-Methylthio-D-ribose. 5'-Methylthioadenosine + H2O <=> Adenine + 5-Methylthio-D-ribose (R01401, EC 3.2.2.9). Catalysed by adenosylhomocysteine nucleosidase: mtnN.
4-Methylthio-2-oxobutanoic acid => L-Methionine. 4-Methylthio-2-oxobutanoic acid + L-Glutamate <=> L-Methionine + 2-Oxoglutarate (R07396, EC 2.6.1.57). Catalysed by aromatic-amino-acid transaminase: I6G31_11405.
S-Adenosyl-L-methionine => S-Adenosyl-L-homocysteine. S-Adenosyl-L-methionine + DNA cytosine <=> S-Adenosyl-L-homocysteine + 5-Methylcytosine in DNA (R04858, EC 2.1.1.37). Catalysed by DNA (cytosine-5)-methyltransferase 1: I6G31_07590.
L-Methionine => Methanethiol. L-Methionine + H2O <=> Methanethiol + Ammonia + 2-Oxobutanoate (R00654, EC 4.4.1.11). Catalysed by methionine-gamma-lyase: I6G31_00935, I6G31_13100.
Methanethiol => L-Methionine. O-Acetyl-L-homoserine + Methanethiol <=> L-Methionine + Acetate (R00651, EC 2.5.1.49). Catalysed by O-acetylhomoserine (thiol)-lyase: I6G31_11500.
5'-Methylthioadenosine => 5'-S-Methyl-5'-thioinosine. 5'-Methylthioadenosine + H2O <=> 5'-S-Methyl-5'-thioinosine + Ammonia (R09660, EC 3.5.4.31). Catalysed by 5-methylthioadenosine/S-adenosylhomocysteine deaminase: I6G31_01005.
S-Inosyl-L-homocysteine => S-Adenosyl-L-homocysteine. S-Adenosyl-L-homocysteine + H2O <=> S-Inosyl-L-homocysteine + Ammonia (R00193, EC 3.5.4.28). Catalysed by 5-methylthioadenosine/S-adenosylhomocysteine deaminase: I6G31_01005.
L-Homoserine => O-Acetyl-L-homoserine. Acetyl-CoA + L-Homoserine <=> CoA + O-Acetyl-L-homoserine (R01776, EC 2.3.1.31). Catalysed by homoserine O-succinyltransferase/O-acetyltransferase: metA.
O-Acetyl-L-homoserine => L-Homocysteine. O-Acetyl-L-homoserine + Hydrogen sulfide <=> L-Homocysteine + Acetate (R01287, EC 2.5.1.49). Catalysed by O-acetylhomoserine (thiol)-lyase: I6G31_11500.
O-Acetyl-L-homoserine => L-Homocysteine. O-Acetyl-L-homoserine + Thiosulfate + Thioredoxin + H+ <=> L-Homocysteine + Sulfite + Thioredoxin disulfide + Acetate (R02026). Catalysed by cystathionine gamma-synthase: metB; O-acetylhomoserine (thiol)-lyase: I6G31_11500.
O-Acetyl-L-homoserine => L-Cystathionine. O-Acetyl-L-homoserine + L-Cysteine <=> L-Cystathionine + Acetate (R03217, EC 2.5.1.48). Catalysed by cystathionine gamma-synthase: metB.
O-Succinyl-L-homoserine => 2-Oxobutanoate. O-Succinyl-L-homoserine + H2O <=> 2-Oxobutanoate + Succinate + Ammonia (R00999, EC 2.5.1.48). Catalysed by cystathionine gamma-synthase: metB.
2-Oxobutanoate <=> (S)-2-Aminobutanoate. (S)-2-Aminobutanoate + 2-Oxoglutarate <=> 2-Oxobutanoate + L-Glutamate (R10991, EC 2.6.1.42). Catalysed by branched-chain amino acid aminotransferase: ilvE (I6G31_08475).
(S)-2-Aminobutanoate => gamma-L-Glutamyl-L-2-aminobutyrate. ATP + L-Glutamate + (S)-2-Aminobutanoate <=> ADP + Orthophosphate + gamma-L-Glutamyl-L-2-aminobutyrate (R10993, EC 6.3.2.2). Catalysed by glutamate---cysteine ligase: I6G31_04865.
O-Succinyl-L-homoserine => L-Homocysteine. O-Succinyl-L-homoserine + Hydrogen sulfide <=> L-Homocysteine + Succinate (R01288, EC 2.5.1.48). Catalysed by cystathionine gamma-synthase: metB.
L-Cysteine <=> Pyruvate. L-Cysteine + H2O <=> Hydrogen sulfide + Pyruvate + Ammonia (R00782, EC 4.4.1.13). Catalysed by cysteine-S-conjugate beta-lyase: metC; cysteine-S-conjugate beta-lyase: I6G31_01090.
3-Sulfino-L-alanine => 3-Sulfinylpyruvate. 3-Sulfino-L-alanine + 2-Oxoglutarate <=> 3-Sulfinylpyruvate + L-Glutamate (R02619, EC 2.6.1.1). Catalysed by aspartate aminotransferase: I6G31_03365.
Mercaptopyruvate => Pyruvate. Mercaptopyruvate + Thioredoxin <=> Hydrogen sulfide + Pyruvate + Thioredoxin disulfide (R03105, EC 2.8.1.2). Catalysed by thiosulfate/3-mercaptopyruvate sulfurtransferase: sseA (I6G31_03965).
L-Cysteine <=> Mercaptopyruvate. L-Cysteine + 2-Oxoglutarate <=> Mercaptopyruvate + Glutamate (R00896, EC 2.6.1.1). Catalysed by aspartate aminotransferase: I6G31_03365.
L-Cysteate <=> 3-Sulfopyruvate. L-Cysteate + 2-Oxoglutarate <=> 3-Sulfopyruvate + L-Glutamate (R02433, EC 2.6.1.1). Catalysed by aspartate aminotransferase: I6G31_03365.
L-Cysteine <=> D-Cysteine (R00903, EC 5.1.1.10). Catalysed by amino-acid racemase: I6G31_15995.
L-Cystine => Thiocysteine. L-Cystine + H2O <=> Pyruvate + Ammonia + Thiocysteine (R02408, EC 4.4.1.13). Catalysed by cysteine-S-conjugate beta-lyase: metC; cysteine-S-conjugate beta-lyase: I6G31_01090.
L-Serine => Dehydroalanine. L-Serine <=> Dehydroalanine + H2O (R00590, EC 4.3.1.17). Catalysed by L-serine dehydratase: I6G31_03685, I6G31_16815.
O-Phospho-L-serine <=> 3-Phosphonooxypyruvate. O-Phospho-L-serine + 2-Oxoglutarate <=> 3-Phosphonooxypyruvate + L-Glutamate (R04173, EC 2.6.1.52). Catalysed by phosphoserine aminotransferase: serC (I6G31_03480).
3-Phosphonooxypyruvate <=> 3-Phospho-D-glycerate. 3-Phospho-D-glycerate + NAD+ <=> 3-Phosphonooxypyruvate + NADH + H+ (R01513, EC 1.1.1.95). Catalysed by D-3-phosphoglycerate dehydrogenase / 2-oxoglutarate reductase: serA (I6G31_14535).
O-Phospho-L-serine => L-Cysteine. O-Phospho-L-serine + Hydrogen sulfide <=> L-Cysteine + Orthophosphate (R07274, EC 2.5.1.47). Catalysed by cysteine synthase: cysK.
O-Acetyl-L-serine => S-Sulfo-L-cysteine. O-Acetyl-L-serine + Thiosulfate <=> S-Sulfo-L-cysteine + Acetate (R03132, EC 2.5.1.144). Catalysed by S-sulfo-L-cysteine synthase (O-acetyl-L-serine-dependent): cysM (I6G31_15275).
L-Methionine S-oxide => L-Methionine. L-Methionine + Thioredoxin disulfide + H2O <=> L-Methionine S-oxide + Thioredoxin (R02025, EC 1.8.4.14). Catalysed by L-methionine (R)-S-oxide reductase: I6G31_02025.
(2R)-3-Sulfolactate <=> 3-Sulfopyruvate. (2R)-3-Sulfolactate + NAD+ <=> 3-Sulfopyruvate + NADH + H+ (R07136, EC 1.1.1.37). Catalysed by malate dehydrogenase: mdh (I6G31_07980).

Modules complete in this genome:
Cysteine biosynthesis, serine => cysteine (M00021)
Methionine biosynthesis, aspartate => homoserine => methionine (M00017)
